Organism: Theobroma cacao
Source: CocoaCyc enzyme list, placed on PMN pathways by enzyme name (computationally predicted pathway/genome database)

Steps:
1. (S)-(+)-allantoin [out] + H+ [out] => (S)-(+)-allantoin [in] + H+ [in] (location: inner membrane (sensu Gram-negative Bacteria))
   no enzyme is linked to this step in the database
2. (S)-(+)-allantoin + H2O => H+ + allantoate (EC 3.5.2.5)
   enzyme: allantoinase, encoded by Thecc.06G189700
3. 2 H+ + allantoate + H2O => (S)-ureidoglycine + ammonium + CO2 (EC 3.5.3.9)
   enzyme: allantoate amidohydrolase, encoded by Thecc.02G004600
4. (S)-ureidoglycine + H2O => (S)-ureidoglycolate + ammonium (EC 3.5.3.26)
   enzyme: (S)-ureidoglycine aminohydrolase, encoded by Thecc.03G240100

Genes (3): Thecc.06G189700, Thecc.02G004600, Thecc.03G240100

The pathway described above is: allantoin degradation to ureidoglycolate II (ammonia producing)

Identifier: PWY-5698
Pathway class: Allantoin Degradation
Part of: allantoin degradation to glyoxylate II
Evidence in the reference record: experimental

Summary (from the reference record of this pathway):
Many organisms that degrade (S)-(+)-allantoin do so with the concomitant production of ammonia. There are two steps in which ammonia can form during allantoin degradation, and the first of them is the conversion of allantoate to (S)-ureidoglycolate by the enzyme allantoate amidohydrolase, which occurs via the intermediate a (-)-ureidoglycine. Other organisms can perform this conversion in a single step with production of urea (see allantoin degradation to ureidoglycolate I (urea producing)).
